EMBL GEMs Salimicrobium jeotgali MJ3: Reactions with no subsystem
Organism: Salimicrobium jeotgali MJ3
22 reactions and 16 genes.

reaction | equation | compartment | EC | gene rule | PMID
Alcohol dehydrogenase (propanol) | Nicotinamide adenine dinucleotide + 1-Propanol <=> H+ + Nicotinamide adenine dinucleotide - reduced + Propanal | cytosol | 1.1.1.202 | WP_008586904.1 | -
Alcohol dehydrogenase (butanol) NADP depnedent | Nicotinamide adenine dinucleotide phosphate + Butanol => Butanal + H+ + Nicotinamide adenine dinucleotide phosphate - reduced | cytosol | 1.1.1, 1.1.1.-, 1.1.1.1 | WP_008587311.1 | -
3 hydroxyacyl CoA dehydratase  3 hydroxydodecanoyl CoA | (S)-3-Hydroxydodecanoyl-CoA <=> H2O + Trans Dodec 2 enoyl CoA | cytosol | - | WP_008588618.1 or WP_008592409.1 | -
NAD(P)H-flavin oxidoreductase | Reduced FMN + Nicotinamide adenine dinucleotide phosphate => FMN + H+ + Nicotinamide adenine dinucleotide phosphate - reduced | cytosol | 1.5.1.39 | WP_008592335.1 | -
Glutathione peroxidase | Oxidized glutathione + 2 H2O <=> 2 Reduced glutathione + Hydrogen peroxide | extracellular space | - | WP_008589012.1 | -
3 hydroxyacyl CoA dehydrogenase  acetoacetyl CoA | Acetoacetyl-CoA + H+ + Nicotinamide adenine dinucleotide - reduced <=> Nicotinamide adenine dinucleotide + S 3 Hydroxybutyryl CoA | cytosol | - | WP_008587184.1 or WP_008590512.1 | -
3 hydroxyacyl CoA dehydratase  3 hydroxybutanoyl CoA | S 3 Hydroxybutyryl CoA <=> Crotonoyl-CoA + H2O | cytosol | - | WP_008588618.1 or WP_008592409.1 | -
IMP cyclohydrolase | 5-Formamido-1-(5-phospho-D-ribosyl)imidazole-4-carboxamide => H2O + IMP | cytosol | 3.5.4.10 | WP_008588224.1 | -
Acetohydroxy acid isomeroreductase | (S)-2-Acetolactate + H+ + Nicotinamide adenine dinucleotide phosphate - reduced => (R)-2,3-Dihydroxy-3-methylbutanoate + Nicotinamide adenine dinucleotide phosphate | cytosol | 1.1.1.86 | WP_008589539.1 | -
3-ketoacyl-CoA thiolase | 3-Oxohexanoyl-CoA + Coenzyme A => Acetyl-CoA + Butanoyl-CoA | cytosol | 2.3.1.9 | WP_008591120.1 | -
Hydroxymethylglutaryl CoA synthase (ir) | Acetoacetyl-CoA + Acetyl-CoA + H2O => Coenzyme A + H+ + Hydroxymethylglutaryl CoA | cytosol | 2.3.3.10 | - | -
3-ketoacyl-CoA thiolase | 3-Oxooctanoyl-CoA + Coenzyme A => Acetyl-CoA + Hexanoyl-CoA (n-C6:0CoA) | cytosol | 2.3.1.9 | WP_008591120.1 | -
3-ketoacyl-CoA thiolase | 3-Oxodecanoyl-CoA + Coenzyme A => Acetyl-CoA + Octanoyl-CoA (n-C8:0CoA) | cytosol | 2.3.1.9 | WP_008591120.1 | -
3-ketoacyl-CoA thiolase | 3-Oxododecanoyl-CoA + Coenzyme A => Acetyl-CoA + Decanoyl-CoA (n-C10:0CoA) | cytosol | 2.3.1.9 | WP_008591120.1 | -
3-ketoacyl-CoA thiolase | 3-Oxotetradecanoyl-CoA + Coenzyme A => Acetyl-CoA + Dodecanoyl-CoA (n-C12:0CoA) | cytosol | 2.3.1.9 | WP_008591120.1 | -
3-ketoacyl-CoA thiolase | 3-Oxohexadecanoyl-CoA + Coenzyme A => Acetyl-CoA + Tetradecanoyl-CoA (n-C14:0CoA) | cytosol | 2.3.1.9 | WP_008591120.1 | -
Phosphoglycerate kinase | 3-Phospho-D-glyceroyl phosphate + ADP <=> 3-Phospho-D-glycerate + ATP | cytosol | - | WP_008587134.1 | -
Phosphoglycerate mutase | 3-Phospho-D-glycerate <=> D-Glycerate 2-phosphate | cytosol | 5.4.2.12 | WP_008587138.1 or WP_008591209.1 | -
SCYSSL | 2 Reduced glutathione + S-Sulfo-L-cysteine <=> L-Cysteine + Oxidized glutathione + H+ + Sulfite | cytosol | - | - | -
O succinylhomoserine lyase  L cysteine | L-Cysteine + O-Succinyl-L-homoserine => H+ + Succinate + L Cystathionine | cytosol | - | WP_008590184.1 | -
Cystathionine g lyase | H2O + L Cystathionine => 2-Oxobutanoate + L-Cysteine + Ammonium | cytosol | - | WP_008590970.1 | -
Biomass reaction | 0.000215957 10-Formyltetrahydrofolate + 0.497466 L-Alanine + 0.000215957 S-Adenosyl-L-methionine + 0.286451 L-Arginine + 0.233442 L-Asparagine + 0.233442 L-Aspartate + 52.4155 ATP + 0.00504062 Calcium + 0.00504062 Chloride + 0.000557809 Coenzyme A + 9.68419e-05 Co2+ + 0.129292 CTP + 0.000686609 Cu2+ + 0.0886878 L-Cysteine + 0.0253397 DATP + 0.0261638 DCTP + 0.0261638 DGTP + 0.0253397 DTTP + 0.000215957 Flavin adenine dinucleotide oxidized + 0.00650293 Fe2+ + 0.00756142 Fe3+ + 0.254849 L-Glutamine + 0.254849 L-Glutamate + 0.59329 Glycine + 0.208303 GTP + 47.0666 H2O + 0.0917461 L-Histidine + 0.281354 L-Isoleucine + 0.189029 Potassium + 0.436303 L-Leucine + 0.332324 L-Lysine + 0.148832 L-Methionine + 0.00840103 Magnesium + 0.000215957 5,10-Methylenetetrahydrofolate + 0.000669178 Mn2+ + 9.68419e-05 Menaquinol 8 + 0.00177318 Nicotinamide adenine dinucleotide + 0.000432883 Nicotinamide adenine dinucleotide phosphate + 0.179414 L-Phenylalanine + 0.214074 L-Proline + 0.000215957 Pyridoxal 5'-phosphate + 0.000215957 Riboflavin + 0.208977 L-Serine + 0.004201 Sulfate + 0.000215957 5,6,7,8-Tetrahydrofolate + 0.000215957 Thiamine diphosphate + 0.245675 L-Threonine + 0.0550478 L-Tryptophan + 0.133541 L-Tyrosine + 0.0968419 Undecaprenyl-diphospho-N-acetylmuramoyl-(N-acetylglucosamine)-L-ala-D-glu-meso-2,6-diaminopimeloyl-D-ala-D-ala + 0.139553 UTP + 0.409798 L-Valine + 0.000330231 Zinc => 52.2462 ADP + 52.2462 H+ + 52.242 Phosphate + 0.749462 Diphosphate | cytosol | - | - | -